One subsystem of AGORA2 Rikenella microfusus DSM 15922, a genome-scale metabolic model of Rikenella microfusus DSM 15922, version 2.01: 3 reactions and 2 genes.

1. Guanine Phosphoribosyltransferase, EC 2.4.2.22, 2.4.2.7, 2.4.2.8
   Guanine + 5-Phospho-alpha-D-ribose 1-diphosphate => GMP + Diphosphate  (cytosol)
   Genes: RIKMI_RS0100640
   Rhea 25427; KEGG R01229; MetaNetX MNXR100409

2. Hypoxanthine Phosphoribosyltransferase (Hypoxanthine), EC 2.4.2.8
   Hypoxanthine + 5-Phospho-alpha-D-ribose 1-diphosphate => IMP + Diphosphate  (cytosol)
   Genes: RIKMI_RS0100640
   Rhea 17976; KEGG R01132; MetaNetX MNXR100752

3. uracil phosphoribosyltransferase, EC 2.4.2.9
   5-Phospho-alpha-D-ribose 1-diphosphate + uracil => Diphosphate + UMP  (cytosol)
   Genes: upp [RIKMI_RS0107025] and unknown gene
   KEGG R00966; MetaNetX MNXR105142

Subsystem: Nucleotide salvage pathway